MapMan bin: Solute transport > carrier-mediated transport > CDF superfamily > CaCA family > cation antiporter (CAX)
Species: Vaccinium macrocarpon
Database: MapMan bin assignment (PLAZA 5.0)
Identifier: 24.2.9.1.1
Parent bin: Solute transport > carrier-mediated transport > CDF superfamily > CaCA family

Genes assigned to this bin (5):
vmacro02962, vmacro12037, vmacro17065, vmacro18706, vmacro20261
